Pentose phosphate pathway in Hymenochirus curtipes

Class: Carbohydrate degradation. Proteins placed by automatic annotation (unreviewed entries).

Other members. Genes: taldo1 (K7P5D1)
